Rsa1.0_00188.1_g00012.1 targets (part 2 of 2)
Raphanus sativus, PlantRegMap

Method: promoter motif matches that lie in conserved elements or pass the FunTFBS conservation filter

Targets with a motif in a conserved element, continued:
Rsa1.0_00550.1_g00014.1, Rsa1.0_00552.1_g00001.1, Rsa1.0_00552.1_g00023.1, Rsa1.0_00553.1_g00005.1, Rsa1.0_00553.1_g00006.1, Rsa1.0_00556.1_g00012.1, Rsa1.0_00556.1_g00013.1, Rsa1.0_00556.1_g00026.1, Rsa1.0_00556.1_g00027.1, Rsa1.0_00562.1_g00008.1, Rsa1.0_00570.1_g00002.1, Rsa1.0_00573.1_g00009.1, Rsa1.0_00575.1_g00011.1, Rsa1.0_00576.1_g00001.1, Rsa1.0_00576.1_g00007.1, Rsa1.0_00576.1_g00013.1, Rsa1.0_00576.1_g00015.1, Rsa1.0_00576.1_g00017.1, Rsa1.0_00577.1_g00024.1, Rsa1.0_00577.1_g00025.1, Rsa1.0_00580.1_g00008.1, Rsa1.0_00580.1_g00017.1, Rsa1.0_00582.1_g00003.1, Rsa1.0_00582.1_g00017.1, Rsa1.0_00585.1_g00008.1,
Rsa1.0_00589.1_g00018.1, Rsa1.0_00591.1_g00003.1, Rsa1.0_00591.1_g00004.1, Rsa1.0_00591.1_g00005.1, Rsa1.0_00592.1_g00012.1, Rsa1.0_00594.1_g00004.1, Rsa1.0_00596.1_g00007.1, Rsa1.0_00596.1_g00017.1, Rsa1.0_00601.1_g00009.1, Rsa1.0_00602.1_g00013.1, Rsa1.0_00604.1_g00009.1, Rsa1.0_00604.1_g00010.1, Rsa1.0_00605.1_g00016.1, Rsa1.0_00611.1_g00005.1, Rsa1.0_00611.1_g00011.1, Rsa1.0_00611.1_g00013.1, Rsa1.0_00620.1_g00002.1, Rsa1.0_00626.1_g00003.1, Rsa1.0_00626.1_g00007.1, Rsa1.0_00627.1_g00004.1, Rsa1.0_00627.1_g00005.1, Rsa1.0_00627.1_g00008.1, Rsa1.0_00628.1_g00003.1, Rsa1.0_00628.1_g00025.1, Rsa1.0_00629.1_g00011.1,
Rsa1.0_00632.1_g00023.1, Rsa1.0_00632.1_g00026.1, Rsa1.0_00639.1_g00007.1, Rsa1.0_00642.1_g00017.1, Rsa1.0_00642.1_g00018.1, Rsa1.0_00642.1_g00023.1, Rsa1.0_00646.1_g00004.1, Rsa1.0_00646.1_g00005.1, Rsa1.0_00650.1_g00005.1, Rsa1.0_00651.1_g00017.1, Rsa1.0_00654.1_g00007.1, Rsa1.0_00655.1_g00001.1, Rsa1.0_00655.1_g00015.1, Rsa1.0_00656.1_g00012.1, Rsa1.0_00657.1_g00001.1, Rsa1.0_00657.1_g00012.1, Rsa1.0_00657.1_g00013.1, Rsa1.0_00658.1_g00004.1, Rsa1.0_00663.1_g00005.1, Rsa1.0_00665.1_g00012.1, Rsa1.0_00671.1_g00011.1, Rsa1.0_00673.1_g00006.1, Rsa1.0_00673.1_g00012.1, Rsa1.0_00675.1_g00010.1, Rsa1.0_00677.1_g00009.1,
Rsa1.0_00679.1_g00004.1, Rsa1.0_00682.1_g00005.1, Rsa1.0_00682.1_g00006.1, Rsa1.0_00682.1_g00008.1, Rsa1.0_00688.1_g00009.1, Rsa1.0_00688.1_g00013.1, Rsa1.0_00689.1_g00002.1, Rsa1.0_00689.1_g00003.1, Rsa1.0_00689.1_g00006.1, Rsa1.0_00689.1_g00007.1, Rsa1.0_00689.1_g00009.1, Rsa1.0_00690.1_g00006.1, Rsa1.0_00694.1_g00013.1, Rsa1.0_00694.1_g00014.1, Rsa1.0_00697.1_g00005.1, Rsa1.0_00697.1_g00008.1, Rsa1.0_00699.1_g00001.1, Rsa1.0_00703.1_g00003.1, Rsa1.0_00705.1_g00003.1, Rsa1.0_00705.1_g00009.1, Rsa1.0_00706.1_g00015.1, Rsa1.0_00706.1_g00019.1, Rsa1.0_00706.1_g00020.1, Rsa1.0_00706.1_g00025.1, Rsa1.0_00707.1_g00025.1,
Rsa1.0_00707.1_g00027.1, Rsa1.0_00708.1_g00003.1, Rsa1.0_00708.1_g00004.1, Rsa1.0_00711.1_g00003.1, Rsa1.0_00712.1_g00016.1, Rsa1.0_00713.1_g00005.1, Rsa1.0_00716.1_g00003.1, Rsa1.0_00719.1_g00002.1, Rsa1.0_00720.1_g00017.1, Rsa1.0_00722.1_g00002.1, Rsa1.0_00722.1_g00011.1, Rsa1.0_00726.1_g00003.1, Rsa1.0_00727.1_g00006.1, Rsa1.0_00728.1_g00007.1, Rsa1.0_00732.1_g00014.1, Rsa1.0_00733.1_g00008.1, Rsa1.0_00734.1_g00007.1, Rsa1.0_00734.1_g00010.1, Rsa1.0_00737.1_g00011.1, Rsa1.0_00741.1_g00003.1, Rsa1.0_00741.1_g00011.1, Rsa1.0_00748.1_g00017.1, Rsa1.0_00748.1_g00018.1, Rsa1.0_00749.1_g00001.1, Rsa1.0_00752.1_g00013.1,
Rsa1.0_00753.1_g00006.1, Rsa1.0_00753.1_g00009.1, Rsa1.0_00758.1_g00005.1, Rsa1.0_00759.1_g00002.1, Rsa1.0_00761.1_g00002.1, Rsa1.0_00762.1_g00008.1, Rsa1.0_00765.1_g00004.1, Rsa1.0_00767.1_g00011.1, Rsa1.0_00772.1_g00008.1, Rsa1.0_00773.1_g00003.1, Rsa1.0_00773.1_g00004.1, Rsa1.0_00777.1_g00006.1, Rsa1.0_00778.1_g00012.1, Rsa1.0_00782.1_g00014.1, Rsa1.0_00787.1_g00001.1, Rsa1.0_00792.1_g00002.1, Rsa1.0_00793.1_g00013.1, Rsa1.0_00796.1_g00009.1, Rsa1.0_00796.1_g00013.1, Rsa1.0_00800.1_g00003.1, Rsa1.0_00802.1_g00007.1, Rsa1.0_00806.1_g00004.1, Rsa1.0_00806.1_g00006.1, Rsa1.0_00811.1_g00004.1, Rsa1.0_00816.1_g00037.1,
Rsa1.0_00817.1_g00008.1, Rsa1.0_00820.1_g00007.1, Rsa1.0_00822.1_g00010.1, Rsa1.0_00823.1_g00002.1, Rsa1.0_00826.1_g00014.1, Rsa1.0_00826.1_g00015.1, Rsa1.0_00833.1_g00001.1, Rsa1.0_00837.1_g00002.1, Rsa1.0_00837.1_g00008.1, Rsa1.0_00837.1_g00009.1, Rsa1.0_00838.1_g00008.1, Rsa1.0_00842.1_g00007.1, Rsa1.0_00843.1_g00012.1, Rsa1.0_00849.1_g00010.1, Rsa1.0_00851.1_g00010.1, Rsa1.0_00852.1_g00005.1, Rsa1.0_00853.1_g00001.1, Rsa1.0_00853.1_g00007.1, Rsa1.0_00856.1_g00003.1, Rsa1.0_00859.1_g00008.1, Rsa1.0_00860.1_g00009.1, Rsa1.0_00866.1_g00002.1, Rsa1.0_00866.1_g00007.1, Rsa1.0_00866.1_g00011.1, Rsa1.0_00867.1_g00009.1,
Rsa1.0_00869.1_g00009.1, Rsa1.0_00869.1_g00010.1, Rsa1.0_00873.1_g00006.1, Rsa1.0_00874.1_g00011.1, Rsa1.0_00876.1_g00007.1, Rsa1.0_00876.1_g00008.1, Rsa1.0_00877.1_g00005.1, Rsa1.0_00880.1_g00011.1, Rsa1.0_00880.1_g00012.1, Rsa1.0_00882.1_g00011.1, Rsa1.0_00883.1_g00013.1, Rsa1.0_00883.1_g00014.1, Rsa1.0_00890.1_g00010.1, Rsa1.0_00890.1_g00011.1, Rsa1.0_00891.1_g00002.1, Rsa1.0_00893.1_g00008.1, Rsa1.0_00896.1_g00001.1, Rsa1.0_00896.1_g00007.1, Rsa1.0_00898.1_g00013.1, Rsa1.0_00899.1_g00007.1, Rsa1.0_00903.1_g00008.1, Rsa1.0_00907.1_g00001.1, Rsa1.0_00907.1_g00009.1, Rsa1.0_00910.1_g00008.1, Rsa1.0_00910.1_g00009.1,
Rsa1.0_00910.1_g00014.1, Rsa1.0_00911.1_g00006.1, Rsa1.0_00913.1_g00001.1, Rsa1.0_00914.1_g00012.1, Rsa1.0_00916.1_g00006.1, Rsa1.0_00917.1_g00006.1, Rsa1.0_00920.1_g00006.1, Rsa1.0_00920.1_g00012.1, Rsa1.0_00920.1_g00017.1, Rsa1.0_00920.1_g00026.1, Rsa1.0_00920.1_g00027.1, Rsa1.0_00923.1_g00008.1, Rsa1.0_00923.1_g00019.1, Rsa1.0_00925.1_g00007.1, Rsa1.0_00925.1_g00012.1, Rsa1.0_00926.1_g00017.1, Rsa1.0_00926.1_g00025.1, Rsa1.0_00930.1_g00004.1, Rsa1.0_00931.1_g00001.1, Rsa1.0_00931.1_g00004.1, Rsa1.0_00933.1_g00004.1, Rsa1.0_00935.1_g00005.1, Rsa1.0_00937.1_g00001.1, Rsa1.0_00940.1_g00002.1, Rsa1.0_00942.1_g00002.1,
Rsa1.0_00944.1_g00001.1, Rsa1.0_00945.1_g00006.1, Rsa1.0_00946.1_g00008.1, Rsa1.0_00946.1_g00009.1, Rsa1.0_00947.1_g00003.1, Rsa1.0_00947.1_g00009.1, Rsa1.0_00948.1_g00005.1, Rsa1.0_00948.1_g00006.1, Rsa1.0_00952.1_g00001.1, Rsa1.0_00955.1_g00006.1, Rsa1.0_00955.1_g00007.1, Rsa1.0_00959.1_g00011.1, Rsa1.0_00960.1_g00003.1, Rsa1.0_00961.1_g00006.1, Rsa1.0_00964.1_g00016.1, Rsa1.0_00972.1_g00004.1, Rsa1.0_00980.1_g00003.1, Rsa1.0_00980.1_g00006.1, Rsa1.0_00982.1_g00004.1, Rsa1.0_00985.1_g00006.1, Rsa1.0_00990.1_g00007.1, Rsa1.0_00990.1_g00012.1, Rsa1.0_00999.1_g00001.1, Rsa1.0_01001.1_g00004.1, Rsa1.0_01016.1_g00009.1,
Rsa1.0_01017.1_g00005.1, Rsa1.0_01018.1_g00008.1, Rsa1.0_01022.1_g00009.1, Rsa1.0_01023.1_g00004.1, Rsa1.0_01023.1_g00009.1, Rsa1.0_01026.1_g00009.1, Rsa1.0_01034.1_g00011.1, Rsa1.0_01039.1_g00005.1, Rsa1.0_01041.1_g00005.1, Rsa1.0_01044.1_g00002.1, Rsa1.0_01046.1_g00004.1, Rsa1.0_01046.1_g00005.1, Rsa1.0_01046.1_g00011.1, Rsa1.0_01047.1_g00007.1, Rsa1.0_01051.1_g00002.1, Rsa1.0_01058.1_g00010.1, Rsa1.0_01061.1_g00009.1, Rsa1.0_01061.1_g00014.1, Rsa1.0_01071.1_g00001.1, Rsa1.0_01076.1_g00009.1, Rsa1.0_01077.1_g00008.1, Rsa1.0_01077.1_g00012.1, Rsa1.0_01077.1_g00013.1, Rsa1.0_01081.1_g00002.1, Rsa1.0_01081.1_g00003.1,
Rsa1.0_01081.1_g00019.1, Rsa1.0_01084.1_g00001.1, Rsa1.0_01085.1_g00003.1, Rsa1.0_01086.1_g00001.1, Rsa1.0_01088.1_g00007.1, Rsa1.0_01092.1_g00002.1, Rsa1.0_01092.1_g00013.1, Rsa1.0_01094.1_g00001.1, Rsa1.0_01100.1_g00001.1, Rsa1.0_01100.1_g00002.1, Rsa1.0_01104.1_g00007.1, Rsa1.0_01112.1_g00002.1, Rsa1.0_01113.1_g00001.1, Rsa1.0_01113.1_g00006.1, Rsa1.0_01117.1_g00006.1, Rsa1.0_01117.1_g00007.1, Rsa1.0_01117.1_g00009.1, Rsa1.0_01117.1_g00010.1, Rsa1.0_01118.1_g00003.1, Rsa1.0_01119.1_g00002.1, Rsa1.0_01119.1_g00015.1, Rsa1.0_01121.1_g00008.1, Rsa1.0_01126.1_g00005.1, Rsa1.0_01136.1_g00003.1, Rsa1.0_01137.1_g00007.1,
Rsa1.0_01142.1_g00008.1, Rsa1.0_01146.1_g00007.1, Rsa1.0_01148.1_g00008.1, Rsa1.0_01148.1_g00010.1, Rsa1.0_01149.1_g00007.1, Rsa1.0_01149.1_g00013.1, Rsa1.0_01155.1_g00007.1, Rsa1.0_01156.1_g00001.1, Rsa1.0_01156.1_g00002.1, Rsa1.0_01156.1_g00004.1, Rsa1.0_01166.1_g00005.1, Rsa1.0_01172.1_g00007.1, Rsa1.0_01172.1_g00008.1, Rsa1.0_01173.1_g00007.1, Rsa1.0_01175.1_g00005.1, Rsa1.0_01183.1_g00005.1, Rsa1.0_01186.1_g00004.1, Rsa1.0_01191.1_g00003.1, Rsa1.0_01192.1_g00004.1, Rsa1.0_01194.1_g00007.1, Rsa1.0_01195.1_g00005.1, Rsa1.0_01197.1_g00007.1, Rsa1.0_01206.1_g00005.1, Rsa1.0_01206.1_g00011.1, Rsa1.0_01207.1_g00005.1,
Rsa1.0_01211.1_g00005.1, Rsa1.0_01213.1_g00005.1, Rsa1.0_01215.1_g00006.1, Rsa1.0_01235.1_g00005.1, Rsa1.0_01236.1_g00010.1, Rsa1.0_01237.1_g00005.1, Rsa1.0_01241.1_g00001.1, Rsa1.0_01244.1_g00005.1, Rsa1.0_01244.1_g00008.1, Rsa1.0_01277.1_g00005.1, Rsa1.0_01278.1_g00004.1, Rsa1.0_01278.1_g00008.1, Rsa1.0_01280.1_g00007.1, Rsa1.0_01281.1_g00003.1, Rsa1.0_01281.1_g00010.1, Rsa1.0_01285.1_g00017.1, Rsa1.0_01292.1_g00004.1, Rsa1.0_01295.1_g00010.1, Rsa1.0_01296.1_g00011.1, Rsa1.0_01311.1_g00006.1, Rsa1.0_01311.1_g00007.1, Rsa1.0_01313.1_g00002.1, Rsa1.0_01315.1_g00007.1, Rsa1.0_01315.1_g00011.1, Rsa1.0_01323.1_g00005.1,
Rsa1.0_01326.1_g00009.1, Rsa1.0_01336.1_g00007.1, Rsa1.0_01340.1_g00007.1, Rsa1.0_01349.1_g00004.1, Rsa1.0_01352.1_g00002.1, Rsa1.0_01352.1_g00005.1, Rsa1.0_01352.1_g00006.1, Rsa1.0_01355.1_g00008.1, Rsa1.0_01360.1_g00011.1, Rsa1.0_01361.1_g00004.1, Rsa1.0_01369.1_g00002.1, Rsa1.0_01387.1_g00001.1, Rsa1.0_01387.1_g00002.1, Rsa1.0_01388.1_g00003.1, Rsa1.0_01388.1_g00004.1, Rsa1.0_01390.1_g00004.1, Rsa1.0_01396.1_g00003.1, Rsa1.0_01397.1_g00002.1, Rsa1.0_01397.1_g00014.1, Rsa1.0_01409.1_g00003.1, Rsa1.0_01409.1_g00009.1, Rsa1.0_01411.1_g00004.1, Rsa1.0_01411.1_g00005.1, Rsa1.0_01414.1_g00006.1, Rsa1.0_01419.1_g00007.1,
Rsa1.0_01419.1_g00008.1, Rsa1.0_01419.1_g00010.1, Rsa1.0_01422.1_g00004.1, Rsa1.0_01422.1_g00009.1, Rsa1.0_01424.1_g00003.1, Rsa1.0_01424.1_g00004.1, Rsa1.0_01425.1_g00004.1, Rsa1.0_01426.1_g00008.1, Rsa1.0_01433.1_g00009.1, Rsa1.0_01434.1_g00001.1, Rsa1.0_01434.1_g00007.1, Rsa1.0_01434.1_g00012.1, Rsa1.0_01439.1_g00001.1, Rsa1.0_01440.1_g00009.1, Rsa1.0_01440.1_g00011.1, Rsa1.0_01441.1_g00005.1, Rsa1.0_01442.1_g00004.1, Rsa1.0_01449.1_g00007.1, Rsa1.0_01456.1_g00002.1, Rsa1.0_01456.1_g00009.1, Rsa1.0_01461.1_g00005.1, Rsa1.0_01463.1_g00003.1, Rsa1.0_01466.1_g00010.1, Rsa1.0_01469.1_g00010.1, Rsa1.0_01471.1_g00004.1,
Rsa1.0_01472.1_g00002.1, Rsa1.0_01472.1_g00003.1, Rsa1.0_01476.1_g00011.1, Rsa1.0_01476.1_g00012.1, Rsa1.0_01476.1_g00013.1, Rsa1.0_01484.1_g00009.1, Rsa1.0_01485.1_g00008.1, Rsa1.0_01488.1_g00007.1, Rsa1.0_01488.1_g00009.1, Rsa1.0_01489.1_g00011.1, Rsa1.0_01492.1_g00008.1, Rsa1.0_01500.1_g00002.1, Rsa1.0_01501.1_g00007.1, Rsa1.0_01504.1_g00009.1, Rsa1.0_01505.1_g00001.1, Rsa1.0_01509.1_g00001.1, Rsa1.0_01512.1_g00002.1, Rsa1.0_01512.1_g00007.1, Rsa1.0_01513.1_g00009.1, Rsa1.0_01518.1_g00007.1, Rsa1.0_01519.1_g00009.1, Rsa1.0_01521.1_g00010.1, Rsa1.0_01521.1_g00015.1, Rsa1.0_01521.1_g00016.1, Rsa1.0_01522.1_g00010.1,
Rsa1.0_01525.1_g00001.1, Rsa1.0_01527.1_g00006.1, Rsa1.0_01529.1_g00006.1, Rsa1.0_01531.1_g00008.1, Rsa1.0_01536.1_g00006.1, Rsa1.0_01536.1_g00007.1, Rsa1.0_01540.1_g00008.1, Rsa1.0_01541.1_g00002.1, Rsa1.0_01549.1_g00001.1, Rsa1.0_01555.1_g00002.1, Rsa1.0_01559.1_g00010.1, Rsa1.0_01568.1_g00002.1, Rsa1.0_01579.1_g00005.1, Rsa1.0_01581.1_g00011.1, Rsa1.0_01587.1_g00005.1, Rsa1.0_01587.1_g00006.1, Rsa1.0_01588.1_g00009.1, Rsa1.0_01591.1_g00015.1, Rsa1.0_01593.1_g00006.1, Rsa1.0_01595.1_g00003.1, Rsa1.0_01600.1_g00001.1, Rsa1.0_01600.1_g00002.1, Rsa1.0_01602.1_g00007.1, Rsa1.0_01602.1_g00008.1, Rsa1.0_01602.1_g00009.1,
Rsa1.0_01603.1_g00009.1, Rsa1.0_01606.1_g00003.1, Rsa1.0_01641.1_g00006.1, Rsa1.0_01641.1_g00012.1, Rsa1.0_01643.1_g00008.1, Rsa1.0_01647.1_g00007.1, Rsa1.0_01651.1_g00005.1, Rsa1.0_01651.1_g00007.1, Rsa1.0_01656.1_g00005.1, Rsa1.0_01661.1_g00004.1, Rsa1.0_01668.1_g00010.1, Rsa1.0_01682.1_g00009.1, Rsa1.0_01691.1_g00002.1, Rsa1.0_01693.1_g00002.1, Rsa1.0_01696.1_g00008.1, Rsa1.0_01696.1_g00009.1, Rsa1.0_01696.1_g00016.1, Rsa1.0_01701.1_g00004.1, Rsa1.0_01701.1_g00005.1, Rsa1.0_01701.1_g00007.1, Rsa1.0_01701.1_g00009.1, Rsa1.0_01703.1_g00002.1, Rsa1.0_01704.1_g00002.1, Rsa1.0_01707.1_g00002.1, Rsa1.0_01707.1_g00003.1,
Rsa1.0_01709.1_g00005.1, Rsa1.0_01719.1_g00002.1, Rsa1.0_01719.1_g00003.1, Rsa1.0_01719.1_g00004.1, Rsa1.0_01719.1_g00010.1, Rsa1.0_01720.1_g00005.1, Rsa1.0_01729.1_g00003.1, Rsa1.0_01729.1_g00014.1, Rsa1.0_01731.1_g00006.1, Rsa1.0_01734.1_g00002.1, Rsa1.0_01749.1_g00002.1, Rsa1.0_01749.1_g00003.1, Rsa1.0_01749.1_g00006.1, Rsa1.0_01763.1_g00001.1, Rsa1.0_01763.1_g00005.1, Rsa1.0_01782.1_g00010.1, Rsa1.0_01786.1_g00011.1, Rsa1.0_01786.1_g00012.1, Rsa1.0_01789.1_g00003.1, Rsa1.0_01791.1_g00005.1, Rsa1.0_01798.1_g00004.1, Rsa1.0_01800.1_g00001.1, Rsa1.0_01806.1_g00003.1, Rsa1.0_01806.1_g00007.1, Rsa1.0_01806.1_g00008.1,
Rsa1.0_01819.1_g00003.1, Rsa1.0_01819.1_g00008.1, Rsa1.0_01827.1_g00005.1, Rsa1.0_01827.1_g00007.1, Rsa1.0_01833.1_g00002.1, Rsa1.0_01838.1_g00007.1, Rsa1.0_01844.1_g00003.1, Rsa1.0_01844.1_g00004.1, Rsa1.0_01853.1_g00003.1, Rsa1.0_01865.1_g00006.1, Rsa1.0_01865.1_g00008.1, Rsa1.0_01874.1_g00005.1, Rsa1.0_01876.1_g00004.1, Rsa1.0_01880.1_g00005.1, Rsa1.0_01883.1_g00002.1, Rsa1.0_01895.1_g00004.1, Rsa1.0_01896.1_g00004.1, Rsa1.0_01899.1_g00006.1, Rsa1.0_01907.1_g00004.1, Rsa1.0_01907.1_g00006.1, Rsa1.0_01908.1_g00005.1, Rsa1.0_01920.1_g00011.1, Rsa1.0_01922.1_g00002.1, Rsa1.0_01923.1_g00004.1, Rsa1.0_01924.1_g00001.1,
Rsa1.0_01925.1_g00005.1, Rsa1.0_01926.1_g00003.1, Rsa1.0_01926.1_g00004.1, Rsa1.0_01933.1_g00001.1, Rsa1.0_01936.1_g00007.1, Rsa1.0_01938.1_g00001.1, Rsa1.0_01945.1_g00004.1, Rsa1.0_01949.1_g00001.1, Rsa1.0_01957.1_g00006.1, Rsa1.0_01957.1_g00007.1, Rsa1.0_01958.1_g00012.1, Rsa1.0_01960.1_g00003.1, Rsa1.0_01960.1_g00004.1, Rsa1.0_01964.1_g00001.1, Rsa1.0_01964.1_g00010.1, Rsa1.0_01966.1_g00001.1, Rsa1.0_01968.1_g00002.1, Rsa1.0_01969.1_g00005.1, Rsa1.0_01969.1_g00006.1, Rsa1.0_01976.1_g00005.1, Rsa1.0_01976.1_g00008.1, Rsa1.0_01977.1_g00007.1, Rsa1.0_01985.1_g00004.1, Rsa1.0_01987.1_g00007.1, Rsa1.0_01991.1_g00003.1,
Rsa1.0_01992.1_g00004.1, Rsa1.0_01998.1_g00004.1, Rsa1.0_01999.1_g00004.1, Rsa1.0_02004.1_g00007.1, Rsa1.0_02008.1_g00008.1, Rsa1.0_02013.1_g00003.1, Rsa1.0_02020.1_g00014.1, Rsa1.0_02020.1_g00015.1, Rsa1.0_02020.1_g00024.1, Rsa1.0_02027.1_g00003.1, Rsa1.0_02028.1_g00007.1, Rsa1.0_02034.1_g00006.1, Rsa1.0_02034.1_g00009.1, Rsa1.0_02037.1_g00004.1, Rsa1.0_02039.1_g00004.1, Rsa1.0_02041.1_g00007.1, Rsa1.0_02041.1_g00008.1, Rsa1.0_02043.1_g00006.1, Rsa1.0_02043.1_g00009.1, Rsa1.0_02043.1_g00012.1, Rsa1.0_02045.1_g00005.1, Rsa1.0_02053.1_g00007.1, Rsa1.0_02068.1_g00009.1, Rsa1.0_02068.1_g00011.1, Rsa1.0_02079.1_g00007.1,
Rsa1.0_02092.1_g00004.1, Rsa1.0_02099.1_g00003.1, Rsa1.0_02101.1_g00005.1, Rsa1.0_02105.1_g00011.1, Rsa1.0_02107.1_g00008.1, Rsa1.0_02114.1_g00004.1, Rsa1.0_02116.1_g00003.1, Rsa1.0_02126.1_g00002.1, Rsa1.0_02128.1_g00007.1, Rsa1.0_02143.1_g00004.1, Rsa1.0_02148.1_g00005.1, Rsa1.0_02157.1_g00012.1, Rsa1.0_02160.1_g00002.1, Rsa1.0_02160.1_g00005.1, Rsa1.0_02161.1_g00008.1, Rsa1.0_02168.1_g00001.1, Rsa1.0_02170.1_g00008.1, Rsa1.0_02173.1_g00007.1, Rsa1.0_02185.1_g00003.1, Rsa1.0_02195.1_g00003.1, Rsa1.0_02196.1_g00005.1, Rsa1.0_02199.1_g00004.1, Rsa1.0_02204.1_g00002.1, Rsa1.0_02204.1_g00004.1, Rsa1.0_02209.1_g00005.1,
Rsa1.0_02212.1_g00010.1, Rsa1.0_02213.1_g00004.1, Rsa1.0_02219.1_g00001.1, Rsa1.0_02220.1_g00004.1, Rsa1.0_02220.1_g00006.1, Rsa1.0_02220.1_g00008.1, Rsa1.0_02226.1_g00006.1, Rsa1.0_02244.1_g00001.1, Rsa1.0_02244.1_g00004.1, Rsa1.0_02246.1_g00002.1, Rsa1.0_02268.1_g00002.1, Rsa1.0_02272.1_g00001.1, Rsa1.0_02272.1_g00003.1, Rsa1.0_02272.1_g00004.1, Rsa1.0_02276.1_g00003.1, Rsa1.0_02287.1_g00001.1, Rsa1.0_02289.1_g00002.1, Rsa1.0_02289.1_g00004.1, Rsa1.0_02291.1_g00003.1, Rsa1.0_02295.1_g00005.1, Rsa1.0_02313.1_g00001.1, Rsa1.0_02314.1_g00004.1, Rsa1.0_02314.1_g00005.1, Rsa1.0_02316.1_g00002.1, Rsa1.0_02316.1_g00003.1,
Rsa1.0_02319.1_g00006.1, Rsa1.0_02320.1_g00002.1, Rsa1.0_02325.1_g00004.1, Rsa1.0_02331.1_g00004.1, Rsa1.0_02340.1_g00007.1, Rsa1.0_02340.1_g00008.1, Rsa1.0_02343.1_g00001.1, Rsa1.0_02346.1_g00004.1, Rsa1.0_02346.1_g00005.1, Rsa1.0_02350.1_g00004.1, Rsa1.0_02360.1_g00001.1, Rsa1.0_02360.1_g00007.1, Rsa1.0_02362.1_g00001.1, Rsa1.0_02365.1_g00002.1, Rsa1.0_02388.1_g00002.1, Rsa1.0_02388.1_g00005.1, Rsa1.0_02389.1_g00006.1, Rsa1.0_02405.1_g00005.1, Rsa1.0_02407.1_g00005.1, Rsa1.0_02414.1_g00001.1, Rsa1.0_02422.1_g00007.1, Rsa1.0_02423.1_g00002.1, Rsa1.0_02424.1_g00004.1, Rsa1.0_02430.1_g00006.1, Rsa1.0_02431.1_g00006.1,
Rsa1.0_02433.1_g00017.1, Rsa1.0_02435.1_g00003.1, Rsa1.0_02442.1_g00003.1, Rsa1.0_02449.1_g00006.1, Rsa1.0_02452.1_g00001.1, Rsa1.0_02452.1_g00004.1, Rsa1.0_02467.1_g00002.1, Rsa1.0_02474.1_g00001.1, Rsa1.0_02477.1_g00003.1, Rsa1.0_02499.1_g00008.1, Rsa1.0_02499.1_g00009.1, Rsa1.0_02500.1_g00003.1, Rsa1.0_02516.1_g00001.1, Rsa1.0_02517.1_g00004.1, Rsa1.0_02532.1_g00003.1, Rsa1.0_02536.1_g00003.1, Rsa1.0_02550.1_g00017.1, Rsa1.0_02557.1_g00001.1, Rsa1.0_02561.1_g00006.1, Rsa1.0_02578.1_g00002.1, Rsa1.0_02582.1_g00001.1, Rsa1.0_02586.1_g00001.1, Rsa1.0_02588.1_g00009.1, Rsa1.0_02591.1_g00002.1, Rsa1.0_02593.1_g00006.1,
Rsa1.0_02598.1_g00001.1, Rsa1.0_02601.1_g00001.1, Rsa1.0_02601.1_g00003.1, Rsa1.0_02601.1_g00005.1, Rsa1.0_02605.1_g00009.1, Rsa1.0_02622.1_g00003.1, Rsa1.0_02625.1_g00004.1, Rsa1.0_02628.1_g00001.1, Rsa1.0_02643.1_g00001.1, Rsa1.0_02648.1_g00004.1, Rsa1.0_02648.1_g00008.1, Rsa1.0_02663.1_g00007.1, Rsa1.0_02666.1_g00005.1, Rsa1.0_02670.1_g00001.1, Rsa1.0_02672.1_g00003.1, Rsa1.0_02684.1_g00001.1, Rsa1.0_02692.1_g00005.1, Rsa1.0_02711.1_g00006.1, Rsa1.0_02712.1_g00004.1, Rsa1.0_02715.1_g00007.1, Rsa1.0_02727.1_g00001.1, Rsa1.0_02730.1_g00001.1, Rsa1.0_02742.1_g00003.1, Rsa1.0_02753.1_g00001.1, Rsa1.0_02772.1_g00001.1,
Rsa1.0_02774.1_g00005.1, Rsa1.0_02774.1_g00007.1, Rsa1.0_02777.1_g00005.1, Rsa1.0_02777.1_g00007.1, Rsa1.0_02777.1_g00008.1, Rsa1.0_02781.1_g00001.1, Rsa1.0_02783.1_g00002.1, Rsa1.0_02786.1_g00004.1, Rsa1.0_02791.1_g00001.1, Rsa1.0_02798.1_g00002.1, Rsa1.0_02798.1_g00005.1, Rsa1.0_02803.1_g00008.1, Rsa1.0_02803.1_g00009.1, Rsa1.0_02808.1_g00003.1, Rsa1.0_02810.1_g00005.1, Rsa1.0_02811.1_g00006.1, Rsa1.0_02811.1_g00008.1, Rsa1.0_02812.1_g00004.1, Rsa1.0_02821.1_g00001.1, Rsa1.0_02840.1_g00002.1, Rsa1.0_02851.1_g00004.1, Rsa1.0_02851.1_g00005.1, Rsa1.0_02852.1_g00002.1, Rsa1.0_02852.1_g00004.1, Rsa1.0_02853.1_g00006.1,
Rsa1.0_02855.1_g00004.1, Rsa1.0_02867.1_g00003.1, Rsa1.0_02869.1_g00004.1, Rsa1.0_02872.1_g00001.1, Rsa1.0_02872.1_g00004.1, Rsa1.0_02896.1_g00004.1, Rsa1.0_02896.1_g00005.1, Rsa1.0_02910.1_g00004.1, Rsa1.0_02910.1_g00005.1, Rsa1.0_02911.1_g00007.1, Rsa1.0_02913.1_g00004.1, Rsa1.0_02922.1_g00010.1, Rsa1.0_02923.1_g00005.1, Rsa1.0_02923.1_g00006.1, Rsa1.0_02930.1_g00007.1, Rsa1.0_02937.1_g00007.1, Rsa1.0_02939.1_g00005.1, Rsa1.0_02949.1_g00006.1, Rsa1.0_02955.1_g00005.1, Rsa1.0_02975.1_g00005.1, Rsa1.0_02991.1_g00004.1, Rsa1.0_03001.1_g00004.1, Rsa1.0_03003.1_g00005.1, Rsa1.0_03019.1_g00002.1, Rsa1.0_03019.1_g00004.1,
Rsa1.0_03022.1_g00004.1, Rsa1.0_03029.1_g00004.1, Rsa1.0_03037.1_g00005.1, Rsa1.0_03059.1_g00002.1, Rsa1.0_03069.1_g00002.1, Rsa1.0_03085.1_g00003.1, Rsa1.0_03094.1_g00001.1, Rsa1.0_03100.1_g00002.1, Rsa1.0_03113.1_g00003.1, Rsa1.0_03117.1_g00002.1, Rsa1.0_03125.1_g00007.1, Rsa1.0_03127.1_g00004.1, Rsa1.0_03138.1_g00004.1, Rsa1.0_03150.1_g00002.1, Rsa1.0_03158.1_g00003.1, Rsa1.0_03165.1_g00004.1, Rsa1.0_03169.1_g00003.1, Rsa1.0_03176.1_g00004.1, Rsa1.0_03177.1_g00005.1, Rsa1.0_03188.1_g00003.1, Rsa1.0_03190.1_g00004.1, Rsa1.0_03191.1_g00003.1, Rsa1.0_03191.1_g00007.1, Rsa1.0_03193.1_g00001.1, Rsa1.0_03204.1_g00002.1,
Rsa1.0_03223.1_g00004.1, Rsa1.0_03255.1_g00002.1, Rsa1.0_03261.1_g00003.1, Rsa1.0_03271.1_g00003.1, Rsa1.0_03279.1_g00004.1, Rsa1.0_03280.1_g00001.1, Rsa1.0_03280.1_g00005.1, Rsa1.0_03290.1_g00003.1, Rsa1.0_03292.1_g00006.1, Rsa1.0_03295.1_g00003.1, Rsa1.0_03315.1_g00002.1, Rsa1.0_03316.1_g00002.1, Rsa1.0_03319.1_g00002.1, Rsa1.0_03319.1_g00006.1, Rsa1.0_03350.1_g00003.1, Rsa1.0_03353.1_g00003.1, Rsa1.0_03359.1_g00001.1, Rsa1.0_03378.1_g00005.1, Rsa1.0_03381.1_g00004.1, Rsa1.0_03387.1_g00004.1, Rsa1.0_03391.1_g00003.1, Rsa1.0_03401.1_g00004.1, Rsa1.0_03410.1_g00004.1, Rsa1.0_03444.1_g00003.1, Rsa1.0_03452.1_g00001.1,
Rsa1.0_03464.1_g00002.1, Rsa1.0_03487.1_g00006.1, Rsa1.0_03490.1_g00001.1, Rsa1.0_03521.1_g00008.1, Rsa1.0_03521.1_g00009.1, Rsa1.0_03524.1_g00004.1, Rsa1.0_03524.1_g00005.1, Rsa1.0_03532.1_g00001.1, Rsa1.0_03545.1_g00004.1, Rsa1.0_03545.1_g00005.1, Rsa1.0_03547.1_g00005.1, Rsa1.0_03554.1_g00003.1, Rsa1.0_03561.1_g00002.1, Rsa1.0_03565.1_g00001.1, Rsa1.0_03569.1_g00002.1, Rsa1.0_03572.1_g00005.1, Rsa1.0_03601.1_g00003.1, Rsa1.0_03623.1_g00005.1, Rsa1.0_03631.1_g00006.1, Rsa1.0_03632.1_g00002.1, Rsa1.0_03634.1_g00009.1, Rsa1.0_03636.1_g00003.1, Rsa1.0_03649.1_g00001.1, Rsa1.0_03658.1_g00004.1, Rsa1.0_03692.1_g00001.1,
Rsa1.0_03693.1_g00003.1, Rsa1.0_03701.1_g00001.1, Rsa1.0_03714.1_g00004.1, Rsa1.0_03724.1_g00002.1, Rsa1.0_03724.1_g00003.1, Rsa1.0_03738.1_g00001.1, Rsa1.0_03741.1_g00003.1, Rsa1.0_03756.1_g00003.1, Rsa1.0_03774.1_g00004.1, Rsa1.0_03774.1_g00005.1, Rsa1.0_03786.1_g00003.1, Rsa1.0_03786.1_g00004.1, Rsa1.0_03787.1_g00003.1, Rsa1.0_03795.1_g00002.1, Rsa1.0_03811.1_g00001.1, Rsa1.0_03834.1_g00004.1, Rsa1.0_03842.1_g00003.1, Rsa1.0_03844.1_g00002.1, Rsa1.0_03849.1_g00002.1, Rsa1.0_03860.1_g00004.1, Rsa1.0_03892.1_g00001.1, Rsa1.0_03892.1_g00002.1, Rsa1.0_03904.1_g00001.1, Rsa1.0_03940.1_g00002.1, Rsa1.0_03950.1_g00001.1,
Rsa1.0_03953.1_g00001.1, Rsa1.0_03953.1_g00003.1, Rsa1.0_03968.1_g00005.1, Rsa1.0_03976.1_g00002.1, Rsa1.0_03983.1_g00002.1, Rsa1.0_03984.1_g00002.1, Rsa1.0_03984.1_g00003.1, Rsa1.0_04005.1_g00005.1, Rsa1.0_04010.1_g00001.1, Rsa1.0_04027.1_g00002.1, Rsa1.0_04027.1_g00003.1, Rsa1.0_04033.1_g00003.1, Rsa1.0_04037.1_g00001.1, Rsa1.0_04062.1_g00004.1, Rsa1.0_04065.1_g00005.1, Rsa1.0_04067.1_g00001.1, Rsa1.0_04079.1_g00005.1, Rsa1.0_04097.1_g00002.1, Rsa1.0_04101.1_g00001.1, Rsa1.0_04107.1_g00001.1, Rsa1.0_04107.1_g00002.1, Rsa1.0_04109.1_g00004.1, Rsa1.0_04116.1_g00004.1, Rsa1.0_04140.1_g00002.1, Rsa1.0_04161.1_g00001.1,
Rsa1.0_04184.1_g00003.1, Rsa1.0_04203.1_g00006.1, Rsa1.0_04211.1_g00003.1, Rsa1.0_04220.1_g00002.1, Rsa1.0_04236.1_g00004.1, Rsa1.0_04238.1_g00003.1, Rsa1.0_04242.1_g00002.1, Rsa1.0_04249.1_g00002.1, Rsa1.0_04249.1_g00003.1, Rsa1.0_04266.1_g00001.1, Rsa1.0_04266.1_g00002.1, Rsa1.0_04286.1_g00002.1, Rsa1.0_04288.1_g00005.1, Rsa1.0_04295.1_g00002.1, Rsa1.0_04296.1_g00005.1, Rsa1.0_04299.1_g00003.1, Rsa1.0_04310.1_g00004.1, Rsa1.0_04314.1_g00001.1, Rsa1.0_04319.1_g00003.1, Rsa1.0_04369.1_g00004.1, Rsa1.0_04385.1_g00001.1, Rsa1.0_04396.1_g00002.1, Rsa1.0_04396.1_g00003.1, Rsa1.0_04415.1_g00004.1, Rsa1.0_04422.1_g00003.1,
Rsa1.0_04422.1_g00004.1, Rsa1.0_04428.1_g00005.1, Rsa1.0_04444.1_g00002.1, Rsa1.0_04470.1_g00001.1, Rsa1.0_04470.1_g00002.1, Rsa1.0_04540.1_g00001.1, Rsa1.0_04552.1_g00001.1, Rsa1.0_04556.1_g00004.1, Rsa1.0_04557.1_g00002.1, Rsa1.0_04563.1_g00004.1, Rsa1.0_04573.1_g00004.1, Rsa1.0_04574.1_g00002.1, Rsa1.0_04574.1_g00003.1, Rsa1.0_04583.1_g00003.1, Rsa1.0_04599.1_g00003.1, Rsa1.0_04651.1_g00002.1, Rsa1.0_04652.1_g00004.1, Rsa1.0_04700.1_g00002.1, Rsa1.0_04744.1_g00001.1, Rsa1.0_04747.1_g00002.1, Rsa1.0_04773.1_g00001.1, Rsa1.0_04776.1_g00003.1, Rsa1.0_04783.1_g00001.1, Rsa1.0_04786.1_g00002.1, Rsa1.0_04819.1_g00001.1,
Rsa1.0_04827.1_g00002.1, Rsa1.0_04833.1_g00005.1, Rsa1.0_04848.1_g00001.1, Rsa1.0_04849.1_g00004.1, Rsa1.0_04854.1_g00005.1, Rsa1.0_04857.1_g00002.1, Rsa1.0_04859.1_g00002.1, Rsa1.0_04859.1_g00003.1, Rsa1.0_04862.1_g00001.1, Rsa1.0_04893.1_g00003.1, Rsa1.0_04894.1_g00003.1, Rsa1.0_04894.1_g00004.1, Rsa1.0_04935.1_g00003.1, Rsa1.0_04941.1_g00003.1, Rsa1.0_04941.1_g00004.1, Rsa1.0_04944.1_g00001.1, Rsa1.0_04969.1_g00002.1, Rsa1.0_04973.1_g00003.1, Rsa1.0_04975.1_g00001.1, Rsa1.0_04983.1_g00001.1, Rsa1.0_04991.1_g00001.1, Rsa1.0_05013.1_g00002.1, Rsa1.0_05015.1_g00001.1, Rsa1.0_05019.1_g00002.1, Rsa1.0_05029.1_g00002.1,
Rsa1.0_05043.1_g00002.1, Rsa1.0_05051.1_g00002.1, Rsa1.0_05070.1_g00001.1, Rsa1.0_05081.1_g00002.1, Rsa1.0_05081.1_g00003.1, Rsa1.0_05106.1_g00002.1, Rsa1.0_05108.1_g00002.1, Rsa1.0_05217.1_g00001.1, Rsa1.0_05217.1_g00002.1, Rsa1.0_05217.1_g00003.1, Rsa1.0_05217.1_g00007.1, Rsa1.0_05230.1_g00001.1, Rsa1.0_05235.1_g00001.1, Rsa1.0_05282.1_g00002.1, Rsa1.0_05282.1_g00003.1, Rsa1.0_05311.1_g00001.1, Rsa1.0_05354.1_g00001.1, Rsa1.0_05383.1_g00003.1, Rsa1.0_05410.1_g00002.1, Rsa1.0_05410.1_g00003.1, Rsa1.0_05494.1_g00004.1, Rsa1.0_05508.1_g00001.1, Rsa1.0_05544.1_g00004.1, Rsa1.0_05545.1_g00002.1, Rsa1.0_05572.1_g00003.1,
Rsa1.0_05586.1_g00003.1, Rsa1.0_05669.1_g00001.1, Rsa1.0_05669.1_g00003.1, Rsa1.0_05692.1_g00004.1, Rsa1.0_05695.1_g00001.1, Rsa1.0_05700.1_g00001.1, Rsa1.0_05735.1_g00001.1, Rsa1.0_05739.1_g00001.1, Rsa1.0_05741.1_g00002.1, Rsa1.0_05748.1_g00002.1, Rsa1.0_05785.1_g00001.1, Rsa1.0_05797.1_g00001.1, Rsa1.0_05804.1_g00003.1, Rsa1.0_05864.1_g00003.1, Rsa1.0_05864.1_g00004.1, Rsa1.0_05871.1_g00001.1, Rsa1.0_05875.1_g00003.1, Rsa1.0_05884.1_g00002.1, Rsa1.0_05884.1_g00003.1, Rsa1.0_05885.1_g00002.1, Rsa1.0_05893.1_g00003.1, Rsa1.0_05906.1_g00004.1, Rsa1.0_05910.1_g00002.1, Rsa1.0_05955.1_g00003.1, Rsa1.0_05979.1_g00002.1,
Rsa1.0_05984.1_g00002.1, Rsa1.0_05984.1_g00004.1, Rsa1.0_05998.1_g00002.1, Rsa1.0_06010.1_g00001.1, Rsa1.0_06019.1_g00001.1, Rsa1.0_06021.1_g00001.1, Rsa1.0_06021.1_g00002.1, Rsa1.0_06047.1_g00004.1, Rsa1.0_06104.1_g00001.1, Rsa1.0_06109.1_g00001.1, Rsa1.0_06166.1_g00001.1, Rsa1.0_06168.1_g00001.1, Rsa1.0_06168.1_g00003.1, Rsa1.0_06175.1_g00001.1, Rsa1.0_06190.1_g00001.1, Rsa1.0_06194.1_g00001.1, Rsa1.0_06303.1_g00002.1, Rsa1.0_06389.1_g00001.1, Rsa1.0_06408.1_g00002.1, Rsa1.0_06445.1_g00001.1, Rsa1.0_06488.1_g00001.1, Rsa1.0_06488.1_g00002.1, Rsa1.0_06509.1_g00001.1, Rsa1.0_06513.1_g00001.1, Rsa1.0_06522.1_g00002.1,
Rsa1.0_06541.1_g00001.1, Rsa1.0_06545.1_g00003.1, Rsa1.0_06547.1_g00002.1, Rsa1.0_06566.1_g00003.1, Rsa1.0_06580.1_g00003.1, Rsa1.0_06599.1_g00001.1, Rsa1.0_06604.1_g00003.1, Rsa1.0_06609.1_g00001.1, Rsa1.0_06613.1_g00001.1, Rsa1.0_06662.1_g00003.1, Rsa1.0_06668.1_g00002.1, Rsa1.0_06681.1_g00002.1, Rsa1.0_06701.1_g00001.1, Rsa1.0_06710.1_g00001.1, Rsa1.0_06737.1_g00002.1, Rsa1.0_06784.1_g00001.1, Rsa1.0_06803.1_g00002.1, Rsa1.0_06803.1_g00003.1, Rsa1.0_06807.1_g00001.1, Rsa1.0_06807.1_g00002.1, Rsa1.0_06819.1_g00001.1, Rsa1.0_06865.1_g00002.1, Rsa1.0_06868.1_g00002.1, Rsa1.0_06877.1_g00001.1, Rsa1.0_06887.1_g00001.1,
Rsa1.0_06924.1_g00002.1, Rsa1.0_06940.1_g00002.1, Rsa1.0_06952.1_g00001.1, Rsa1.0_06976.1_g00001.1, Rsa1.0_07008.1_g00001.1, Rsa1.0_07996.1_g00003.1, Rsa1.0_07996.1_g00004.1
